AGORA2 Coprococcus eutactus ERR1022346: Glycolysis/gluconeogenesis
Organism: Coprococcus eutactus ERR1022346
28 reactions and 24 genes.

reaction | equation | compartment | EC | gene rule | PMID
6PHBG: 6-phospho-beta-glucosidase | H2O + Salicin 6-phosphate => 2-(Hydroxymethyl)phenol + D-Glucose 6-phosphate | cytosol | 3.2.1.86 | ERR1022346.contigs.RAST.CDS.519 or ERR1022346.contigs.RAST.CDS.900 | -
G6PI: alpha-D-Glucose 6-phosphate ketol-isomerase | D-Glucose 6-phosphate <=> beta-D-glucose 6-phosphate | cytosol | 5.3.1.9 | ERR1022346.contigs.RAST.CDS.1368 | -
G6PI3: beta-D-Glucose 6-phosphate ketol-isomerase | beta-D-glucose 6-phosphate <=> D-Fructose 6-phosphate | cytosol | 5.3.1.9 | ERR1022346.contigs.RAST.CDS.1368 | -
PFK: Phosphofructokinase | ATP + D-Fructose 6-phosphate => ADP + D-Fructose 1,6-bisphosphate + H+ | cytosol | 2.7.1.11 | ERR1022346.contigs.RAST.CDS.1107 or ERR1022346.contigs.RAST.CDS.2042 or ERR1022346.contigs.RAST.CDS.254 | -
FBA: Fructose-Bisphosphate Aldolase | D-Fructose 1,6-bisphosphate <=> Dihydroxyacetone phosphate + Glyceraldehyde 3-phosphate | cytosol | 4.1.2.13 | ERR1022346.contigs.RAST.CDS.1890 | -
TPI: Triose-Phosphate Isomerase | Dihydroxyacetone phosphate <=> Glyceraldehyde 3-phosphate | cytosol | 5.3.1.1 | ERR1022346.contigs.RAST.CDS.2384 | -
GAPD: Glyceraldehyde-3-Phosphate Dehydrogenase | Glyceraldehyde 3-phosphate + NAD+ + phosphate <=> 3-Phospho-D-glyceroyl phosphate + H+ + NADH | cytosol | 1.2.1.12, 1.2.1.59 | ERR1022346.contigs.RAST.CDS.2386 | -
ACYP: Acylphosphatase | 3-Phospho-D-glyceroyl phosphate + H2O => 3-Phospho-D-glycerate + H+ + phosphate | cytosol | 3.6.1.7 | ERR1022346.contigs.RAST.CDS.1035 | -
PGK: Phosphoglycerate Kinase | 3-Phospho-D-glycerate + ATP <=> 3-Phospho-D-glyceroyl phosphate + ADP | cytosol | 2.7.2.3 | ERR1022346.contigs.RAST.CDS.2385 | -
PGM: Phosphoglycerate Mutase | D-Glycerate 2-phosphate <=> 3-Phospho-D-glycerate | cytosol | 5.4.2.1, 5.4.2.11, 5.4.2.12 | ERR1022346.contigs.RAST.CDS.585 or ERR1022346.contigs.RAST.CDS.2380 | -
PGI: Glucose-6-Phosphate Isomerase | D-Glucose 6-phosphate <=> D-Fructose 6-phosphate | cytosol | 5.3.1.9 | ERR1022346.contigs.RAST.CDS.1368 | -
PGMT2: phosphoglucomutase | beta D-Glucose 1-phosphate <=> beta-D-glucose 6-phosphate | cytosol | 5.4.2.2 | ERR1022346.contigs.RAST.CDS.1139 | -
PGMT: Phosphoglucomutase | D-Glucose 1-phosphate <=> D-Glucose 6-phosphate | cytosol | 5.4.2.2, 5.4.2.5, 5.4.2.8 | - | -
6PHBG2: Salicin 6 phosphate glucohydrolase | H2O + Salicin 6-phosphate => 2-(Hydroxymethyl)phenol + beta-D-glucose 6-phosphate | cytosol | 3.2.1.86 | ERR1022346.contigs.RAST.CDS.519 or ERR1022346.contigs.RAST.CDS.900 | -
AB6PGH: Arbutin 6-phosphate glucohydrolase | Arbutin 6-phosphate + H2O => D-Glucose 6-phosphate + Hydroquinone | cytosol | 3.2.1.86 | ERR1022346.contigs.RAST.CDS.519 or ERR1022346.contigs.RAST.CDS.900 | -
AB6PGH2: Arbutin 6-phosphate glucohydrolase | Arbutin 6-phosphate + H2O => beta-D-glucose 6-phosphate + Hydroquinone | cytosol | 3.2.1.86 | ERR1022346.contigs.RAST.CDS.900 or ERR1022346.contigs.RAST.CDS.519 | -
ALCD2x: alcohol dehydrogenase (ethanol) | Ethanol + NAD+ <=> Acetaldehyde + H+ + NADH | cytosol | 1.1.1.1, 1.1.1.71 | ERR1022346.contigs.RAST.CDS.2359 | -
BGLA1: 6-phospho-beta-glucosidase | 6-Phospho-beta-D-glucosyl-(1,4)-D-glucose + H2O => D-Glucose 6-phosphate + D-glucose | cytosol | 3.2.1.86 | ERR1022346.contigs.RAST.CDS.900 or ERR1022346.contigs.RAST.CDS.519 | -
HEX1: Hexokinase (D-Glucose:ATP) | ATP + D-glucose => ADP + D-Glucose 6-phosphate + H+ | cytosol | 2.7.1.1, 2.7.1.2 | ERR1022346.contigs.RAST.CDS.1186 | -
ENO: Enolase | D-Glycerate 2-phosphate <=> H2O + Phosphoenolpyruvate | cytosol | 4.2.1.11 | ERR1022346.contigs.RAST.CDS.268 | -
PYK: Pyruvate Kinase | ADP + H+ + Phosphoenolpyruvate => ATP + Pyruvate | cytosol | 2.7.1.40 | ERR1022346.contigs.RAST.CDS.296 | -
LDH_L: L-Lactate Dehydrogenase | L-lactate + NAD+ <=> H+ + NADH + Pyruvate | cytosol | 1.1.1.27 | ERR1022346.contigs.RAST.CDS.233 | -
PPDK: Pyruvate,phosphate dikinase. | ATP + phosphate + Pyruvate => AMP + H+ + Phosphoenolpyruvate + Diphosphate | cytosol | 2.7.9.1 | ERR1022346.contigs.RAST.CDS.2511 | -
PPS: phosphoenolpyruvate synthase | ATP + H2O + Pyruvate => AMP + 2 H+ + Phosphoenolpyruvate + phosphate | cytosol | 2.7.9.2 | ERR1022346.contigs.RAST.CDS.878 | -
FRUK: fructose-1-phosphate kinase | ATP + D-Fructose 1-phosphate => ADP + D-Fructose 1,6-bisphosphate + H+ | cytosol | 2.7.1.56 | unknown gene and ERR1022346.contigs.RAST.CDS.506 | -
GLGC: glucose-1-phosphate adenylyltransferase | ATP + D-Glucose 1-phosphate + H+ => ADP alpha-D-glucoside(2-) + Diphosphate | cytosol | 2.7.7.27 | (ERR1022346.contigs.RAST.CDS.572 or ERR1022346.contigs.RAST.CDS.571) and unknown gene | -
HEXb: ATPD-glucose 6-phosphotransferase | ATP + beta D-glucose => ADP + beta-D-glucose 6-phosphate + H+ | cytosol | 2.7.1.1 | ERR1022346.contigs.RAST.CDS.1186 | -
PFK_2: Phosphofructokinase | ATP + D-Tagatose 6-phosphate => ADP + H+ + D-Tagatose 1,6-biphosphate | cytosol | 2.7.1.11 | (unknown gene and ERR1022346.contigs.RAST.CDS.506) or (ERR1022346.contigs.RAST.CDS.254 or ERR1022346.contigs.RAST.CDS.1107 or ERR1022346.contigs.RAST.CDS.2042) | -

Genes: ERR1022346.contigs.RAST.CDS.519, ERR1022346.contigs.RAST.CDS.900, ERR1022346.contigs.RAST.CDS.1035, ERR1022346.contigs.RAST.CDS.2359, ERR1022346.contigs.RAST.CDS.268, ERR1022346.contigs.RAST.CDS.1890, ERR1022346.contigs.RAST.CDS.506, ERR1022346.contigs.RAST.CDS.1368, ERR1022346.contigs.RAST.CDS.2386, ERR1022346.contigs.RAST.CDS.572, ERR1022346.contigs.RAST.CDS.571, ERR1022346.contigs.RAST.CDS.1186, ERR1022346.contigs.RAST.CDS.233, ERR1022346.contigs.RAST.CDS.1107, ERR1022346.contigs.RAST.CDS.2042, ERR1022346.contigs.RAST.CDS.254, ERR1022346.contigs.RAST.CDS.2385, ERR1022346.contigs.RAST.CDS.585, ERR1022346.contigs.RAST.CDS.2380, ERR1022346.contigs.RAST.CDS.1139, ERR1022346.contigs.RAST.CDS.2511, ERR1022346.contigs.RAST.CDS.878, ERR1022346.contigs.RAST.CDS.296, ERR1022346.contigs.RAST.CDS.2384